Phosphatidylglycerol biosynthesis in Clathrospora elynae

Class: Phospholipid metabolism. Proteins placed by automatic annotation (unreviewed entries).

Sub-pathway: phosphatidylglycerol from CDP-diacylglycerol
Step 1 of 2: CDP-diacylglycerol--glycerol-3-phosphate 1-phosphatidyltransferase (EC 2.7.8.5). Genes: EJ02DRAFT_450024 (A0A6A5TDS0)
  a CDP-1,2-diacyl-sn-glycerol + sn-glycerol 3-phosphate = a 1,2-diacyl-sn-glycero-3-phospho-(1'-sn-glycero-3'-phosphate) + CMP + H(+) [RHEA:12593]
